Organism: Prasinoderma coloniale
Source: MapMan bin assignment (PLAZA 5.0)

Genes assigned to this bin (1):
- PRCOL_00006896

MapMan bin: Protein biosynthesis > ribosome biogenesis > rRNA biosynthesis > post-transcriptional rRNA modification > methylation > C/D small nucleolar ribonucleoprotein (snoRNP) rRNA methylation complex > auxiliary assembly component NUFIP
Identifier: 17.1.1.2.1.5.5
Parent bin: Protein biosynthesis > ribosome biogenesis > rRNA biosynthesis > post-transcriptional rRNA modification > methylation > C/D small nucleolar ribonucleoprotein (snoRNP) rRNA methylation complex
